MapMan bin: External stimuli response > light > red/far red light > PHY-A translocation regulator (FHY1/FHL)
Species: Malus domestica
Database: MapMan bin assignment (PLAZA 5.0)
Identifier: 26.1.1.2
Parent bin: External stimuli response > light > red/far red light

Genes assigned to this bin (2):
- MD04G1131300
- MD12G1144400
